# Coenzyme metabolism > thiamine pyrophosphate biosynthesis > hydroxymethylpyrimidine diphosphate biosynthesis > bifunctional hydroxymethylpyrimidine kinase and thiamine-phosphate diphosphorylase (Th1)

Organism: Vanilla planifolia
Source: MapMan bin assignment (PLAZA 5.0)

Genes assigned to this bin (2):
- HPP92_027057
- HPP92_011418

Identifier: 7.2.1.2
Parent bin: Coenzyme metabolism > thiamine pyrophosphate biosynthesis > hydroxymethylpyrimidine diphosphate biosynthesis
